A KEGG organism pathway
Organism: Papilio xuthus (Asian swallowtail) (Eukaryotes > Animals > Insects > Lepidoptera)
Derived from the reference map by orthology, which does not show that the pathway is active here.

Reactions
Phosphatidylcholine <=> Arachidonate. Phosphatidylcholine + H2O <=> 1-Acyl-sn-glycero-3-phosphocholine + Arachidonate (R01317, EC 3.1.1.4). Catalysed by secretory phospholipase A2: 106116120, 106117072, 106117558, 106122899, GXIVsPLA2 (106126870); phospholipase B1, membrane-associated: 106115696; calcium-independent phospholipase A2: iPLA2-VIA (106121474).
Prostaglandin F2alpha => 15-Keto-prostaglandin F2alpha. Prostaglandin F2alpha + NAD+ <=> 15-Keto-prostaglandin F2alpha + NADH + H+ (R02683, EC 1.1.1.141). Catalysed by 15-hydroxyprostaglandin dehydrogenase (NAD): 106121003, 106121048, 106121228, 106126673, 106126674, 106126833.
Prostaglandin H2 <=> Prostaglandin E2 (R02265, EC 5.3.99.3). Catalysed by microsomal prostaglandin-E synthase 2: Su(P) (106113619); cytosolic prostaglandin-E synthase: 106117139, 106122526.
Prostaglandin E2 => (5Z,13E)-11alpha-Hydroxy-9,15-dioxoprost-5,13-dienoate. Prostaglandin E2 + NAD+ <=> (5Z,13E)-11alpha-Hydroxy-9,15-dioxoprost-5,13-dienoate + NADH + H+ (R02580, EC 1.1.1.141). Catalysed by 15-hydroxyprostaglandin dehydrogenase (NAD): 106121003, 106121048, 106121228, 106126673, 106126674, 106126833.
(5Z,13E)-11alpha-Hydroxy-9,15-dioxoprost-5,13-dienoate => (5Z)-11alpha-Hydroxy-9,15-dioxoprostanoate. (5Z)-11alpha-Hydroxy-9,15-dioxoprostanoate + NAD+ <=> (5Z,13E)-11alpha-Hydroxy-9,15-dioxoprost-5,13-dienoate + NADH + H+ (R04556, EC 1.3.1.48). Catalysed by prostaglandin reductase 1: 106115742, 106119109.
(5Z,13E)-11alpha-Hydroxy-9,15-dioxoprost-5,13-dienoate => (5Z)-11alpha-Hydroxy-9,15-dioxoprostanoate. (5Z)-11alpha-Hydroxy-9,15-dioxoprostanoate + NADP+ <=> (5Z,13E)-11alpha-Hydroxy-9,15-dioxoprost-5,13-dienoate + NADPH + H+ (R04557, EC 1.3.1.48). Catalysed by prostaglandin reductase 1: 106115742, 106119109.
Prostaglandin E2 => Prostaglandin F2alpha. Prostaglandin F2alpha + NADP+ <=> Prostaglandin E2 + NADPH + H+ (R02581, EC 1.1.1.184, 1.1.1.189). Catalysed by carbonyl reductase 1: 106113085, 106113086, 106113087, 106113089, 106116177, 106118128, 106119339, 106123086, 106123179, 106128545; carbonyl reductase 3: 106113088.
Prostaglandin H2 <=> Prostaglandin D2 (R02266, EC 5.3.99.2). Catalysed by prostaglandin-H2 D-isomerase / glutathione transferase: 106122617, 106126515, 106126576, 106126668.
Prostaglandin H2 => Prostaglandin F2alpha. Thioredoxin + Prostaglandin H2 <=> Thioredoxin disulfide + Prostaglandin F2alpha (R09506, EC 1.11.1.20). Catalysed by prostamide/prostaglandin F2alpha synthase: 106125689.
15(S)-HPETE => (15S)-15-Hydroxy-5,8,11-cis-13-trans-eicosatetraenoate. 2 Glutathione + 15(S)-HPETE <=> Glutathione disulfide + (15S)-15-Hydroxy-5,8,11-cis-13-trans-eicosatetraenoate + H2O (R07035, EC 1.11.1.12). Catalysed by phospholipid-hydroperoxide glutathione peroxidase: Gtpx (106121901).
Leukotriene A4 => Leukotriene B4. Leukotriene A4 + H2O <=> Leukotriene B4 (R03057, EC 3.3.2.6). Catalysed by leukotriene-A4 hydrolase: 106114243.
Leukotriene B4 => 12-Keto-leukotriene B4. Leukotriene B4 + NAD+ <=> 12-Keto-leukotriene B4 + H+ + NADH (R03863, EC 1.3.1.48). Catalysed by prostaglandin reductase 1: 106115742, 106119109.
Leukotriene B4 => 12-Keto-leukotriene B4. Leukotriene B4 + NADP+ <=> 12-Keto-leukotriene B4 + H+ + NADPH (R03864, EC 1.3.1.48). Catalysed by prostaglandin reductase 1: 106115742, 106119109.
Leukotriene C4 => Leukotriene D4. Leukotriene C4 + H2O <=> Leukotriene D4 + L-Glutamate (R09875, EC 3.4.19.14). Catalysed by gamma-glutamyltranspeptidase / glutathione hydrolase / leukotriene-C4 hydrolase: 106115879, 106115959.
5(S)-HPETE => 5(S)-HETE. 2 Glutathione + 5(S)-HPETE <=> Glutathione disulfide + 5(S)-HETE + H2O (R07034, EC 1.11.1.12). Catalysed by phospholipid-hydroperoxide glutathione peroxidase: Gtpx.
12(S)-HPETE => 12(S)-HETE. 2 Glutathione + 12(S)-HPETE <=> Glutathione disulfide + 12(S)-HETE + H2O (R13043, EC 1.11.1.12). Catalysed by phospholipid-hydroperoxide glutathione peroxidase: Gtpx.

Name of this pathway: Arachidonic acid metabolism - Papilio xuthus (Asian swallowtail)
KEGG pathway pxu00590
Class: Metabolism > Lipid metabolism
